Organism: Chryseobacterium aquifrigidense. Proteins placed by automatic annotation (unreviewed entries).

Sub-pathway: D-alanine from L-alanine
Step 1 of 1: alanine racemase (EC 5.1.1.1). Genes: FB551_3255 (A0A543EB92)
  L-alanine = D-alanine [RHEA:20249]

Pathway: D-alanine biosynthesis (amino-acid biosynthesis) in Chryseobacterium aquifrigidense.
